Pathway: Arginine biosynthesis - Bradyrhizobium ontarionense
KEGG pathway boy00220
Organism: Bradyrhizobium ontarionense (Prokaryotes > Bacteria > Alphaproteobacteria > Bradyrhizobium)
Genes are placed on KEGG's reference pathway by orthology. The organism may not use every step.
Only part of this genome's gene assignments is listed here.
Class: Metabolism > Amino acid metabolism

[Ornithine biosynthesis, glutamate => ornithine (module M00028, complete in this genome)]
(1) L-Glutamate => N-Acetyl-L-glutamate. Acetyl-CoA + L-Glutamate <=> CoA + N-Acetyl-L-glutamate (R00259, EC 2.3.1.1). Catalysed by glutamate N-acetyltransferase / amino-acid N-acetyltransferase: argJ (LQG66_24420).
(2) N-Acetyl-L-glutamate => N-Acetyl-L-glutamate 5-phosphate. ATP + N-Acetyl-L-glutamate <=> ADP + N-Acetyl-L-glutamate 5-phosphate (R02649, EC 2.7.2.8). Catalysed by acetylglutamate kinase: argB (LQG66_25345).
(3) N-Acetyl-L-glutamate 5-phosphate => N-Acetyl-L-glutamate 5-semialdehyde. N-Acetyl-L-glutamate 5-semialdehyde + Orthophosphate + NADP+ <=> N-Acetyl-L-glutamate 5-phosphate + NADPH + H+ (R03443, EC 1.2.1.38). Catalysed by N-acetyl-gamma-glutamyl-phosphate reductase: argC (LQG66_04250), argC (LQG66_30180).
(4) N-Acetyl-L-glutamate 5-semialdehyde => N-Acetylornithine. Reaction R02283.
(5) N-Acetylornithine => L-Ornithine. N-Acetylornithine + H2O <=> Acetate + L-Ornithine (R00669, EC 3.5.1.16). Catalysed by acetylornithine deacetylase: LQG66_03130. Alternatively: N-Acetylornithine + L-Glutamate <=> L-Ornithine + N-Acetyl-L-glutamate (R02282, EC 2.3.1.35). Catalysed by glutamate N-acetyltransferase / amino-acid N-acetyltransferase: argJ.

[Arginine biosynthesis, ornithine => arginine (module M00844, complete in this genome)]
(1) Carbamoyl phosphate + L-Ornithine => L-Citrulline. Carbamoyl phosphate + L-Ornithine <=> Orthophosphate + L-Citrulline (R01398, EC 2.1.3.3). Catalysed by ornithine carbamoyltransferase: argF (LQG66_27125).
(2) L-Citrulline + L-Aspartate => N-(L-Arginino)succinate. ATP + L-Citrulline + L-Aspartate <=> AMP + Diphosphate + N-(L-Arginino)succinate (R01954, EC 6.3.4.5). Catalysed by argininosuccinate synthase: argG (LQG66_22485).
(3) N-(L-Arginino)succinate => L-Arginine + Fumarate. N-(L-Arginino)succinate <=> Fumarate + L-Arginine (R01086, EC 4.3.2.1). Catalysed by argininosuccinate lyase: argH (LQG66_28925).

[Ornithine-ammonia cycle (module M00978, partly present)]
(1) Ammonia => L-Glutamine. ATP + L-Glutamate + Ammonia <=> ADP + Orthophosphate + L-Glutamine (R00253, EC 6.3.1.2). Catalysed by glutamine synthetase: LQG66_03180, glnA (LQG66_07150), LQG66_27835.
(2) L-Glutamine => Carbamoyl phosphate. 2 ATP + L-Glutamine + HCO3- + H2O <=> 2 ADP + Orthophosphate + L-Glutamate + Carbamoyl phosphate (R00575, EC 6.3.5.5). Catalysed by carbamoyl-phosphate synthase large subunit: carB (LQG66_18385); carbamoyl-phosphate synthase small subunit: carA (LQG66_18325).
(3) Carbamoyl phosphate => L-Citrulline. Reaction R01398 (argF), as in step 1 of module M00844.
(4) L-Citrulline => N-(L-Arginino)succinate. Reaction R01954 (argG), as in step 2 of module M00844.
(5) N-(L-Arginino)succinate => L-Arginine. Reaction R01086 (argH), as in step 3 of module M00844.
(6) L-Arginine => CO2 + Ammonia. Reaction R13308.

[Further reactions]
- N-Acetyl-L-citrulline => L-Citrulline. N-Acetyl-L-citrulline + H2O <=> Acetate + L-Citrulline (R09107, EC 3.5.1.16). Catalysed by acetylornithine deacetylase: LQG66_03130.
- L-Arginine => L-Ornithine + Urea. L-Arginine + H2O <=> L-Ornithine + Urea (R00551, EC 3.5.3.1). Catalysed by arginase: rocF (LQG66_34720).
- L-Glutamate <=> Ammonia. L-Glutamate + NAD+ + H2O <=> 2-Oxoglutarate + Ammonia + NADH + H+ (R00243, EC 1.4.1.3). Catalysed by glutamate dehydrogenase (NAD(P)+): LQG66_11900.
- L-Glutamate <=> Ammonia. L-Glutamate + NADP+ + H2O <=> 2-Oxoglutarate + Ammonia + NADPH + H+ (R00248, EC 1.4.1.3). Catalysed by glutamate dehydrogenase (NAD(P)+): LQG66_11900.
- L-Glutamine => Ammonia. L-Glutamine + H2O <=> L-Glutamate + Ammonia (R00256, EC 3.5.1.2, 6.3.5.5). Catalysed by glutaminase: glsA (LQG66_01475); carbamoyl-phosphate synthase large subunit: carB; carbamoyl-phosphate synthase small subunit: carA; phosphoribosylformylglycinamidine synthase subunit PurQ / glutaminase: purQ (LQG66_36545).
- Urea-1-carboxylate => CO2. Urea-1-carboxylate + H2O <=> 2 CO2 + 2 Ammonia (R00005, EC 3.5.1.54). Catalysed by allophanate hydrolase: atzF (LQG66_25770), atzF (LQG66_26960).
- Urea => Ammonia + HCO3-. Urea + 2 H2O <=> HCO3- + 2 Ammonia (R13420, EC 3.5.1.5). Catalysed by urease subunit alpha: ureC (LQG66_06375), ureC (LQG66_19595); urease subunit gamma/beta: ureB (LQG66_06380).
- 2-Oxoglutarate => L-Glutamate. L-Aspartate + 2-Oxoglutarate <=> Oxaloacetate + L-Glutamate (R00355, EC 2.6.1.1). Catalysed by aspartate aminotransferase: LQG66_23870, LQG66_31190.

[Modules complete in this genome]
- Ornithine biosynthesis, glutamate => ornithine (M00028)
- Arginine biosynthesis, ornithine => arginine (M00844)
